Propanoate metabolism - Theileria parva
KEGG pathway tpv00640
Organism: Theileria parva (Eukaryotes > Protists > Alveolates > Apicomplexans)
Genes are placed on KEGG's reference pathway by orthology. The organism may not use every step.
Class: Metabolism > Carbohydrate metabolism

[Reactions]
* 3-Hydroxypropionyl-CoA => 3-Hydroxypropanoate. 3-Hydroxypropanoate + CoA <=> 3-Hydroxypropionyl-CoA + H2O (R03158, EC 3.1.2.4). Catalysed by 3-hydroxyisobutyryl-CoA hydrolase: TP03_0250.
* Propanoyl-CoA <=> Propionyladenylate. Propionyladenylate + CoA <=> AMP + Propanoyl-CoA (R00926, EC 6.2.1.1). Catalysed by acetyl-CoA synthetase: TP04_0219.
* Propionyladenylate <=> Propanoate. ATP + Propanoate <=> Diphosphate + Propionyladenylate (R01354, EC 6.2.1.1). Catalysed by acetyl-CoA synthetase: TP04_0219.
* Thiamin diphosphate + 2-Oxobutanoate => 2-(alpha-Hydroxypropyl)thiamine diphosphate. 2-Oxobutanoate + Thiamin diphosphate <=> 2-(alpha-Hydroxypropyl)thiamine diphosphate + CO2 (R10996, EC 1.2.4.4). Catalysed by 2-oxoisovalerate dehydrogenase E1 component subunit alpha: TP04_0719; 2-oxoisovalerate dehydrogenase E1 component subunit beta: TP01_0956.
* 2-(alpha-Hydroxypropyl)thiamine diphosphate + Enzyme N6-(lipoyl)lysine <=> Enzyme N6-(S-propyldihydrolipoyl)lysine + Thiamin diphosphate (R10997, EC 1.2.4.4). Catalysed by 2-oxoisovalerate dehydrogenase E1 component subunit alpha: TP04_0719; 2-oxoisovalerate dehydrogenase E1 component subunit beta: TP01_0956.
* Enzyme N6-(S-propyldihydrolipoyl)lysine => Enzyme N6-(dihydrolipoyl)lysine + Propanoyl-CoA. Propanoyl-CoA + Enzyme N6-(dihydrolipoyl)lysine <=> CoA + Enzyme N6-(S-propyldihydrolipoyl)lysine (R10998, EC 2.3.1.168). Catalysed by 2-oxoisovalerate dehydrogenase E2 component (dihydrolipoyl transacylase): TP04_0457.
* Enzyme N6-(dihydrolipoyl)lysine => Enzyme N6-(lipoyl)lysine. Enzyme N6-(dihydrolipoyl)lysine + NAD+ <=> Enzyme N6-(lipoyl)lysine + NADH + H+ (R07618, EC 1.8.1.4). Catalysed by dihydrolipoyl dehydrogenase: TP03_0227.
* Succinate <=> Succinyl-CoA. GTP + Succinate + CoA <=> GDP + Orthophosphate + Succinyl-CoA (R00432, EC 6.2.1.4). Catalysed by succinyl-CoA synthetase alpha subunit: TP04_0660; succinyl-CoA synthetase beta subunit: TP01_0677.
